# creatine metabolic pathway

Organism: Chinchilla lanigera
Source: Rat Genome Database Pathway Ontology annotations
Evidence codes: ISO sequence orthology

Those metabolic reactions involved in the synthesis, utilization and/or degradation of creatine. Officially methyl guanidino-acetic acid formed from arginine and glycine and the methyl group of methionine, creatine supplies energy to muscle cells.

Genes annotated directly (4):
- Gamt (guanidinoacetate N-methyltransferase): ISO PMID:12069495
- Ckm (creatine kinase, M-type): ISO PMID:12069495
- Slc6a8 (solute carrier family 6 member 8): ISO PMID:12069495
- Gatm (glycine amidinotransferase): ISO PMID:8021264

Identifier: PW:0000404
Parent terms: is a energy metabolic pathway; is a metabolic pathway of other amino acids
